A KEGG organism pathway
Organism: Campylobacter avium (Prokaryotes > Bacteria > Campylobacterota > Campylobacter)
The steps and any description are KEGG's general ones. This genome's genes are matched to them by orthology.

Genes:
- CAV_0664: 5,10-methenyltetrahydrofolate synthetase [K01934; EC 6.3.3.2]
- glyA (CAV_0426): serine hydroxymethyltransferase [K00600; EC 2.1.2.1]

Name of this pathway: Folate transport and metabolism - Campylobacter avium
KEGG pathway cavi04981
Class: Organismal Systems > Digestive system
